Dopamine biosynthesis in Balaenoptera acutorostrata

Class: Catecholamine biosynthesis. Proteins placed by automatic annotation (unreviewed entries).

Sub-pathway: dopamine from L-tyrosine
Step 1 of 2: tyrosine 3-monooxygenase (EC 1.14.16.2). Genes: TH (A0A383Z848)
  (6R)-L-erythro-5,6,7,8-tetrahydrobiopterin + L-tyrosine + O2 = (4aS,6R)-4a-hydroxy-L-erythro-5,6,7,8-tetrahydrobiopterin + L-dopa [RHEA:18201]
